Ciclev10026687m.g targets
Citrus clementina, PlantRegMap

Method: promoter scan with the factor's binding motif, no further support

Genes with the motif in their promoter (1566):
Ciclev10010578m.g, Ciclev10022104m.g, Ciclev10008661m.g, Ciclev10000079m.g, Ciclev10007810m.g, Ciclev10030699m.g, Ciclev10010680m.g, Ciclev10014221m.g, Ciclev10024458m.g, Ciclev10031678m.g, Ciclev10015792m.g, Ciclev10023488m.g, Ciclev10012677m.g, Ciclev10006097m.g, Ciclev10015353m.g, Ciclev10033713m.g, Ciclev10010426m.g, Ciclev10022583m.g, Ciclev10024379m.g, Ciclev10007677m.g, Ciclev10011273m.g, Ciclev10001412m.g, Ciclev10030726m.g, Ciclev10011692m.g, Ciclev10007255m.g,
Ciclev10025630m.g, Ciclev10020324m.g, Ciclev10001250m.g, Ciclev10016709m.g, Ciclev10018187m.g, Ciclev10000468m.g, Ciclev10003313m.g, Ciclev10004206m.g, Ciclev10006937m.g, Ciclev10014300m.g, Ciclev10027050m.g, Ciclev10000069m.g, Ciclev10013579m.g, Ciclev10013649m.g, Ciclev10030542m.g, Ciclev10001661m.g, Ciclev10032804m.g, Ciclev10032828m.g, Ciclev10014620m.g, Ciclev10012589m.g, Ciclev10008839m.g, Ciclev10024259m.g, Ciclev10002209m.g, Ciclev10003996m.g, Ciclev10006706m.g,
Ciclev10004760m.g, Ciclev10019222m.g, Ciclev10002705m.g, Ciclev10008274m.g, Ciclev10022219m.g, Ciclev10012716m.g, Ciclev10017613m.g, Ciclev10006670m.g, Ciclev10024227m.g, Ciclev10013888m.g, Ciclev10015309m.g, Ciclev10006128m.g, Ciclev10010814m.g, Ciclev10008209m.g, Ciclev10010987m.g, Ciclev10024197m.g, Ciclev10007883m.g, Ciclev10018189m.g, Ciclev10019541m.g, Ciclev10023855m.g, Ciclev10019374m.g, Ciclev10032351m.g, Ciclev10025762m.g, Ciclev10014600m.g, Ciclev10013772m.g,
Ciclev10013405m.g, Ciclev10007902m.g, Ciclev10027725m.g, Ciclev10022978m.g, Ciclev10000889m.g, Ciclev10013308m.g, Ciclev10030233m.g, Ciclev10025787m.g, Ciclev10004603m.g, Ciclev10027536m.g, Ciclev10009957m.g, Ciclev10017076m.g, Ciclev10029135m.g, Ciclev10026787m.g, Ciclev10016556m.g, Ciclev10011148m.g, Ciclev10016786m.g, Ciclev10022137m.g, Ciclev10003292m.g, Ciclev10005927m.g, Ciclev10010557m.g, Ciclev10025207m.g, Ciclev10006315m.g, Ciclev10014761m.g, Ciclev10002141m.g,
Ciclev10025289m.g, Ciclev10013959m.g, Ciclev10010485m.g, Ciclev10010885m.g, Ciclev10027346m.g, Ciclev10001979m.g, Ciclev10026121m.g, Ciclev10033910m.g, Ciclev10033809m.g, Ciclev10009914m.g, Ciclev10025152m.g, Ciclev10007762m.g, Ciclev10026849m.g, Ciclev10017632m.g, Ciclev10033283m.g, Ciclev10008929m.g, Ciclev10025341m.g, Ciclev10027020m.g, Ciclev10003095m.g, Ciclev10027298m.g, Ciclev10026850m.g, Ciclev10012142m.g, Ciclev10033295m.g, Ciclev10014998m.g, Ciclev10033847m.g,
Ciclev10023692m.g, Ciclev10003247m.g, Ciclev10007580m.g, Ciclev10015364m.g, Ciclev10010515m.g, Ciclev10028561m.g, Ciclev10030395m.g, Ciclev10033738m.g, Ciclev10027368m.g, Ciclev10031905m.g, Ciclev10033917m.g, Ciclev10007699m.g, Ciclev10011059m.g, Ciclev10008427m.g, Ciclev10005565m.g, Ciclev10030100m.g, Ciclev10019518m.g, Ciclev10018411m.g, Ciclev10001407m.g, Ciclev10014206m.g, Ciclev10011440m.g, Ciclev10010169m.g, Ciclev10000612m.g, Ciclev10004852m.g, Ciclev10019534m.g,
Ciclev10001325m.g, Ciclev10026391m.g, Ciclev10032915m.g, Ciclev10006705m.g, Ciclev10029897m.g, Ciclev10009673m.g, Ciclev10003599m.g, Ciclev10018683m.g, Ciclev10013512m.g, Ciclev10007196m.g, Ciclev10008932m.g, Ciclev10009955m.g, Ciclev10003114m.g, Ciclev10014886m.g, Ciclev10028556m.g, Ciclev10012547m.g, Ciclev10016941m.g, Ciclev10013369m.g, Ciclev10006618m.g, Ciclev10021006m.g, Ciclev10023753m.g, Ciclev10023722m.g, Ciclev10000250m.g, Ciclev10016237m.g, Ciclev10018115m.g,
Ciclev10006522m.g, Ciclev10016172m.g, Ciclev10005568m.g, Ciclev10030461m.g, Ciclev10019858m.g, Ciclev10001076m.g, Ciclev10002747m.g, Ciclev10023769m.g, Ciclev10010453m.g, Ciclev10032722m.g, Ciclev10033319m.g, Ciclev10031192m.g, Ciclev10027066m.g, Ciclev10015323m.g, Ciclev10023732m.g, Ciclev10005338m.g, Ciclev10026534m.g, Ciclev10017148m.g, Ciclev10017402m.g, Ciclev10007795m.g, Ciclev10013594m.g, Ciclev10001818m.g, Ciclev10025507m.g, Ciclev10024845m.g, Ciclev10009140m.g,
Ciclev10010444m.g, Ciclev10007227m.g, Ciclev10001338m.g, Ciclev10029263m.g, Ciclev10029948m.g, Ciclev10028201m.g, Ciclev10017418m.g, Ciclev10024976m.g, Ciclev10033578m.g, Ciclev10011949m.g, Ciclev10004216m.g, Ciclev10030528m.g, Ciclev10032302m.g, Ciclev10002354m.g, Ciclev10030560m.g, Ciclev10019820m.g, Ciclev10013829m.g, Ciclev10028170m.g, Ciclev10009082m.g, Ciclev10031076m.g, Ciclev10020923m.g, Ciclev10021220m.g, Ciclev10030945m.g, Ciclev10011287m.g, Ciclev10014631m.g,
Ciclev10025777m.g, Ciclev10018871m.g, Ciclev10026994m.g, Ciclev10015695m.g, Ciclev10004803m.g, Ciclev10024683m.g, Ciclev10011153m.g, Ciclev10030173m.g, Ciclev10003148m.g, Ciclev10000875m.g, Ciclev10027970m.g, Ciclev10026207m.g, Ciclev10016632m.g, Ciclev10005587m.g, Ciclev10017368m.g, Ciclev10006105m.g, Ciclev10012971m.g, Ciclev10024060m.g, Ciclev10030594m.g, Ciclev10029811m.g, Ciclev10027238m.g, Ciclev10008633m.g, Ciclev10016191m.g, Ciclev10001390m.g, Ciclev10024611m.g,
Ciclev10023219m.g, Ciclev10018446m.g, Ciclev10020807m.g, Ciclev10010493m.g, Ciclev10022057m.g, Ciclev10030662m.g, Ciclev10024503m.g, Ciclev10005973m.g, Ciclev10027979m.g, Ciclev10000508m.g, Ciclev10029362m.g, Ciclev10014775m.g, Ciclev10020988m.g, Ciclev10021946m.g, Ciclev10027450m.g, Ciclev10003392m.g, Ciclev10018172m.g, Ciclev10027189m.g, Ciclev10015510m.g, Ciclev10009101m.g, Ciclev10033328m.g, Ciclev10024543m.g, Ciclev10000940m.g, Ciclev10012757m.g, Ciclev10008537m.g,
Ciclev10030768m.g, Ciclev10023243m.g, Ciclev10007818m.g, Ciclev10014153m.g, Ciclev10028756m.g, Ciclev10029815m.g, Ciclev10015005m.g, Ciclev10005406m.g, Ciclev10006291m.g, Ciclev10027190m.g, Ciclev10025057m.g, Ciclev10016356m.g, Ciclev10023045m.g, Ciclev10019999m.g, Ciclev10006718m.g, Ciclev10001002m.g, Ciclev10004503m.g, Ciclev10011474m.g, Ciclev10012247m.g, Ciclev10018876m.g, Ciclev10018541m.g, Ciclev10031077m.g, Ciclev10017318m.g, Ciclev10014973m.g, Ciclev10027603m.g,
Ciclev10019844m.g, Ciclev10001476m.g, Ciclev10012080m.g, Ciclev10025966m.g, Ciclev10013940m.g, Ciclev10030248m.g, Ciclev10003927m.g, Ciclev10029999m.g, Ciclev10010674m.g, Ciclev10029633m.g, Ciclev10009450m.g, Ciclev10005336m.g, Ciclev10014997m.g, Ciclev10010139m.g, Ciclev10002349m.g, Ciclev10033956m.g, Ciclev10012835m.g, Ciclev10000748m.g, Ciclev10033324m.g, Ciclev10023365m.g, Ciclev10033500m.g, Ciclev10024531m.g, Ciclev10023402m.g, Ciclev10023659m.g, Ciclev10021440m.g,
Ciclev10006552m.g, Ciclev10024687m.g, Ciclev10025167m.g, Ciclev10028501m.g, Ciclev10020230m.g, Ciclev10008348m.g, Ciclev10026655m.g, Ciclev10027734m.g, Ciclev10019956m.g, Ciclev10012021m.g, Ciclev10007996m.g, Ciclev10014464m.g, Ciclev10026656m.g, Ciclev10023343m.g, Ciclev10014994m.g, Ciclev10013380m.g, Ciclev10027590m.g, Ciclev10015947m.g, Ciclev10028818m.g, Ciclev10010574m.g, Ciclev10000034m.g, Ciclev10030160m.g, Ciclev10006510m.g, Ciclev10001744m.g, Ciclev10024428m.g,
Ciclev10008413m.g, Ciclev10007243m.g, Ciclev10010402m.g, Ciclev10027082m.g, Ciclev10000600m.g, Ciclev10002916m.g, Ciclev10002598m.g, Ciclev10002541m.g, Ciclev10019346m.g, Ciclev10030206m.g, Ciclev10023899m.g, Ciclev10028887m.g, Ciclev10017689m.g, Ciclev10023285m.g, Ciclev10000850m.g, Ciclev10018117m.g, Ciclev10030519m.g, Ciclev10001334m.g, Ciclev10024080m.g, Ciclev10004011m.g, Ciclev10018595m.g, Ciclev10016284m.g, Ciclev10030817m.g, Ciclev10008765m.g, Ciclev10030306m.g,
Ciclev10019827m.g, Ciclev10007668m.g, Ciclev10027107m.g, Ciclev10023217m.g, Ciclev10003990m.g, Ciclev10004183m.g, Ciclev10020581m.g, Ciclev10005692m.g, Ciclev10032636m.g, Ciclev10031320m.g, Ciclev10031390m.g, Ciclev10017285m.g, Ciclev10003445m.g, Ciclev10028796m.g, Ciclev10017493m.g, Ciclev10019120m.g, Ciclev10018694m.g, Ciclev10017930m.g, Ciclev10022297m.g, Ciclev10005701m.g, Ciclev10006738m.g, Ciclev10014944m.g, Ciclev10014097m.g, Ciclev10014662m.g, Ciclev10002741m.g,
Ciclev10008084m.g, Ciclev10028135m.g, Ciclev10012788m.g, Ciclev10004277m.g, Ciclev10001613m.g, Ciclev10015543m.g, Ciclev10031144m.g, Ciclev10001394m.g, Ciclev10033801m.g, Ciclev10025676m.g, Ciclev10014519m.g, Ciclev10005397m.g, Ciclev10010409m.g, Ciclev10004567m.g, Ciclev10032130m.g, Ciclev10022419m.g, Ciclev10008116m.g, Ciclev10033260m.g, Ciclev10030214m.g, Ciclev10033029m.g, Ciclev10010459m.g, Ciclev10007357m.g, Ciclev10017126m.g, Ciclev10003908m.g, Ciclev10001914m.g,
Ciclev10032797m.g, Ciclev10013193m.g, Ciclev10010103m.g, Ciclev10031090m.g, Ciclev10014092m.g, Ciclev10032594m.g, Ciclev10026439m.g, Ciclev10028275m.g, Ciclev10028646m.g, Ciclev10011190m.g, Ciclev10013756m.g, Ciclev10019237m.g, Ciclev10000541m.g, Ciclev10000747m.g, Ciclev10023583m.g, Ciclev10003535m.g, Ciclev10012168m.g, Ciclev10013767m.g, Ciclev10033000m.g, Ciclev10015208m.g, Ciclev10026243m.g, Ciclev10015479m.g, Ciclev10013761m.g, Ciclev10013746m.g, Ciclev10011285m.g,
Ciclev10013477m.g, Ciclev10022440m.g, Ciclev10014941m.g, Ciclev10016302m.g, Ciclev10029285m.g, Ciclev10006688m.g, Ciclev10027934m.g, Ciclev10031963m.g, Ciclev10001629m.g, Ciclev10018240m.g, Ciclev10019771m.g, Ciclev10005892m.g, Ciclev10015356m.g, Ciclev10014243m.g, Ciclev10025567m.g, Ciclev10000339m.g, Ciclev10025792m.g, Ciclev10023693m.g, Ciclev10004202m.g, Ciclev10020777m.g, Ciclev10006396m.g, Ciclev10010214m.g, Ciclev10003248m.g, Ciclev10005025m.g, Ciclev10003970m.g,
Ciclev10024481m.g, Ciclev10013249m.g, Ciclev10015727m.g, Ciclev10028125m.g, Ciclev10002992m.g, Ciclev10022710m.g, Ciclev10007030m.g, Ciclev10008541m.g, Ciclev10012400m.g, Ciclev10025414m.g, Ciclev10017208m.g, Ciclev10028984m.g, Ciclev10017312m.g, Ciclev10018472m.g, Ciclev10000648m.g, Ciclev10014171m.g, Ciclev10007025m.g, Ciclev10031572m.g, Ciclev10026842m.g, Ciclev10017676m.g, Ciclev10002292m.g, Ciclev10027721m.g, Ciclev10022619m.g, Ciclev10024579m.g, Ciclev10021439m.g,
Ciclev10002351m.g, Ciclev10010918m.g, Ciclev10021960m.g, Ciclev10007654m.g, Ciclev10024684m.g, Ciclev10031182m.g, Ciclev10018820m.g, Ciclev10025347m.g, Ciclev10004549m.g, Ciclev10009956m.g, Ciclev10002433m.g, Ciclev10028634m.g, Ciclev10013749m.g, Ciclev10021940m.g, Ciclev10028494m.g, Ciclev10027149m.g, Ciclev10000013m.g, Ciclev10032237m.g, Ciclev10003154m.g, Ciclev10003517m.g, Ciclev10000312m.g, Ciclev10003071m.g, Ciclev10005992m.g, Ciclev10001767m.g, Ciclev10010606m.g,
Ciclev10003540m.g, Ciclev10017191m.g, Ciclev10019321m.g, Ciclev10010564m.g, Ciclev10025018m.g, Ciclev10023747m.g, Ciclev10007884m.g, Ciclev10016247m.g, Ciclev10020940m.g, Ciclev10003538m.g, Ciclev10025690m.g, Ciclev10017556m.g, Ciclev10000876m.g, Ciclev10001547m.g, Ciclev10008397m.g, Ciclev10013130m.g, Ciclev10014999m.g, Ciclev10030824m.g, Ciclev10023207m.g, Ciclev10028168m.g, Ciclev10008994m.g, Ciclev10005943m.g, Ciclev10029608m.g, Ciclev10027100m.g, Ciclev10013129m.g,
Ciclev10024270m.g, Ciclev10019231m.g, Ciclev10000988m.g, Ciclev10007171m.g, Ciclev10014371m.g, Ciclev10014722m.g, Ciclev10005678m.g, Ciclev10033694m.g, Ciclev10025460m.g, Ciclev10019296m.g, Ciclev10015599m.g, Ciclev10005100m.g, Ciclev10013818m.g, Ciclev10019438m.g, Ciclev10032901m.g, Ciclev10015218m.g, Ciclev10022654m.g, Ciclev10027755m.g, Ciclev10009635m.g, Ciclev10003494m.g, Ciclev10003033m.g, Ciclev10011353m.g, Ciclev10008900m.g, Ciclev10008343m.g, Ciclev10018933m.g,
Ciclev10010097m.g, Ciclev10028752m.g, Ciclev10012610m.g, Ciclev10010890m.g, Ciclev10021681m.g, Ciclev10008878m.g, Ciclev10013473m.g, Ciclev10016493m.g, Ciclev10011486m.g, Ciclev10017115m.g, Ciclev10029994m.g, Ciclev10029854m.g, Ciclev10029379m.g, Ciclev10004870m.g, Ciclev10032537m.g, Ciclev10022213m.g, Ciclev10003830m.g, Ciclev10030505m.g, Ciclev10033918m.g, Ciclev10011307m.g, Ciclev10025572m.g, Ciclev10027011m.g, Ciclev10012618m.g, Ciclev10033608m.g, Ciclev10014958m.g,
Ciclev10003840m.g, Ciclev10007916m.g, Ciclev10016917m.g, Ciclev10014776m.g, Ciclev10004798m.g, Ciclev10007423m.g, Ciclev10015801m.g, Ciclev10010534m.g, Ciclev10007340m.g, Ciclev10032268m.g, Ciclev10010719m.g, Ciclev10003736m.g, Ciclev10018105m.g, Ciclev10028683m.g, Ciclev10020813m.g, Ciclev10019693m.g, Ciclev10000934m.g, Ciclev10027142m.g, Ciclev10024437m.g, Ciclev10009448m.g, Ciclev10004034m.g, Ciclev10006879m.g, Ciclev10031487m.g, Ciclev10014450m.g, Ciclev10023689m.g,
Ciclev10003339m.g, Ciclev10013560m.g, Ciclev10032368m.g, Ciclev10013656m.g, Ciclev10031630m.g, Ciclev10031020m.g, Ciclev10023567m.g, Ciclev10009789m.g, Ciclev10006621m.g, Ciclev10021778m.g, Ciclev10028241m.g, Ciclev10021941m.g, Ciclev10028187m.g, Ciclev10013886m.g, Ciclev10009314m.g, Ciclev10030948m.g, Ciclev10003568m.g, Ciclev10017455m.g, Ciclev10023424m.g, Ciclev10013550m.g, Ciclev10032172m.g, Ciclev10011084m.g, Ciclev10033708m.g, Ciclev10009401m.g, Ciclev10027348m.g,
Ciclev10013808m.g, Ciclev10003449m.g, Ciclev10010739m.g, Ciclev10026739m.g, Ciclev10023701m.g, Ciclev10026672m.g, Ciclev10031618m.g, Ciclev10014778m.g, Ciclev10016095m.g, Ciclev10018336m.g, Ciclev10007155m.g, Ciclev10011599m.g, Ciclev10005082m.g, Ciclev10030008m.g, Ciclev10001382m.g, Ciclev10027760m.g, Ciclev10005113m.g, Ciclev10015693m.g, Ciclev10010397m.g, Ciclev10031900m.g, Ciclev10026503m.g, Ciclev10015574m.g, Ciclev10010074m.g, Ciclev10014537m.g, Ciclev10022626m.g,
Ciclev10033899m.g, Ciclev10018148m.g, Ciclev10023404m.g, Ciclev10009172m.g, Ciclev10018357m.g, Ciclev10028906m.g, Ciclev10029894m.g, Ciclev10030187m.g, Ciclev10033894m.g, Ciclev10010522m.g, Ciclev10033125m.g, Ciclev10001438m.g, Ciclev10014388m.g, Ciclev10022624m.g, Ciclev10003971m.g, Ciclev10008768m.g, Ciclev10032367m.g, Ciclev10004621m.g, Ciclev10015117m.g, Ciclev10002827m.g, Ciclev10004799m.g, Ciclev10019159m.g, Ciclev10009319m.g, Ciclev10024598m.g, Ciclev10020741m.g,
Ciclev10014058m.g, Ciclev10019932m.g, Ciclev10015233m.g, Ciclev10021880m.g, Ciclev10004302m.g, Ciclev10011269m.g, Ciclev10028349m.g, Ciclev10002552m.g, Ciclev10024688m.g, Ciclev10026335m.g, Ciclev10027232m.g, Ciclev10000812m.g, Ciclev10010842m.g, Ciclev10018123m.g, Ciclev10024010m.g, Ciclev10017245m.g, Ciclev10001764m.g, Ciclev10021296m.g, Ciclev10013568m.g, Ciclev10028120m.g, Ciclev10013576m.g, Ciclev10006545m.g, Ciclev10023005m.g, Ciclev10030002m.g, Ciclev10025148m.g,
Ciclev10031056m.g, Ciclev10025873m.g, Ciclev10000123m.g, Ciclev10025986m.g, Ciclev10031049m.g, Ciclev10018200m.g, Ciclev10028174m.g, Ciclev10007024m.g, Ciclev10020004m.g, Ciclev10023392m.g, Ciclev10023781m.g, Ciclev10013274m.g, Ciclev10017513m.g, Ciclev10017671m.g, Ciclev10024424m.g, Ciclev10014317m.g, Ciclev10018197m.g, Ciclev10019470m.g, Ciclev10026691m.g, Ciclev10033639m.g, Ciclev10003485m.g, Ciclev10015093m.g, Ciclev10016755m.g, Ciclev10018016m.g, Ciclev10027248m.g,
Ciclev10011973m.g, Ciclev10027000m.g, Ciclev10017221m.g, Ciclev10010078m.g, Ciclev10004942m.g, Ciclev10013356m.g, Ciclev10003466m.g, Ciclev10002991m.g, Ciclev10004399m.g, Ciclev10004948m.g, Ciclev10026090m.g, Ciclev10022130m.g, Ciclev10000704m.g, Ciclev10009680m.g, Ciclev10016846m.g, Ciclev10001116m.g, Ciclev10009109m.g, Ciclev10000343m.g, Ciclev10032785m.g, Ciclev10015580m.g, Ciclev10004804m.g, Ciclev10019710m.g, Ciclev10026799m.g, Ciclev10003057m.g, Ciclev10009899m.g,
Ciclev10020368m.g, Ciclev10012852m.g, Ciclev10006852m.g, Ciclev10023432m.g, Ciclev10017765m.g, Ciclev10028130m.g, Ciclev10005444m.g, Ciclev10007465m.g, Ciclev10009427m.g, Ciclev10018858m.g, Ciclev10029819m.g, Ciclev10012140m.g, Ciclev10000844m.g, Ciclev10024365m.g, Ciclev10031264m.g, Ciclev10022924m.g, Ciclev10007356m.g, Ciclev10021912m.g, Ciclev10001886m.g, Ciclev10010145m.g, Ciclev10026911m.g, Ciclev10027442m.g, Ciclev10032114m.g, Ciclev10030581m.g, Ciclev10006721m.g,
Ciclev10000577m.g, Ciclev10032914m.g, Ciclev10029726m.g, Ciclev10003265m.g, Ciclev10026909m.g, Ciclev10019193m.g, Ciclev10030098m.g, Ciclev10022685m.g, Ciclev10005216m.g, Ciclev10003690m.g, Ciclev10007750m.g, Ciclev10017367m.g, Ciclev10003616m.g, Ciclev10010231m.g, Ciclev10030600m.g, Ciclev10028930m.g, Ciclev10024269m.g, Ciclev10018465m.g, Ciclev10023333m.g, Ciclev10011799m.g, Ciclev10016241m.g, Ciclev10002360m.g, Ciclev10002024m.g, Ciclev10017565m.g, Ciclev10007157m.g,
Ciclev10008607m.g, Ciclev10030432m.g, Ciclev10025443m.g, Ciclev10013460m.g, Ciclev10021187m.g, Ciclev10012506m.g, Ciclev10018885m.g, Ciclev10007669m.g, Ciclev10010244m.g, Ciclev10018182m.g, Ciclev10031722m.g, Ciclev10009975m.g, Ciclev10031235m.g, Ciclev10003767m.g, Ciclev10021861m.g, Ciclev10010889m.g, Ciclev10027944m.g, Ciclev10005060m.g, Ciclev10005013m.g, Ciclev10029047m.g, Ciclev10018525m.g, Ciclev10024522m.g, Ciclev10010276m.g, Ciclev10033519m.g, Ciclev10018510m.g,
Ciclev10014400m.g, Ciclev10021945m.g, Ciclev10031532m.g, Ciclev10006973m.g, Ciclev10017843m.g, Ciclev10003625m.g, Ciclev10025103m.g, Ciclev10014764m.g, Ciclev10013327m.g, Ciclev10001851m.g, Ciclev10005335m.g, Ciclev10009663m.g, Ciclev10022571m.g, Ciclev10013687m.g, Ciclev10018689m.g, Ciclev10007087m.g, Ciclev10010266m.g, Ciclev10032834m.g, Ciclev10006257m.g, Ciclev10006241m.g, Ciclev10029031m.g, Ciclev10030744m.g, Ciclev10013509m.g, Ciclev10014529m.g, Ciclev10006952m.g,
Ciclev10030196m.g, Ciclev10025251m.g, Ciclev10008229m.g, Ciclev10013277m.g, Ciclev10026997m.g, Ciclev10006402m.g, Ciclev10003846m.g, Ciclev10028177m.g, Ciclev10031694m.g, Ciclev10009394m.g, Ciclev10028695m.g, Ciclev10006648m.g, Ciclev10002938m.g, Ciclev10025916m.g, Ciclev10010188m.g, Ciclev10016094m.g, Ciclev10019312m.g, Ciclev10012311m.g, Ciclev10003973m.g, Ciclev10017087m.g, Ciclev10024588m.g, Ciclev10031369m.g, Ciclev10018759m.g, Ciclev10028531m.g, Ciclev10020863m.g,
Ciclev10006384m.g, Ciclev10019376m.g, Ciclev10011707m.g, Ciclev10028851m.g, Ciclev10009275m.g, Ciclev10013411m.g, Ciclev10028815m.g, Ciclev10013224m.g, Ciclev10007857m.g, Ciclev10006386m.g, Ciclev10001161m.g, Ciclev10024377m.g, Ciclev10033938m.g, Ciclev10007765m.g, Ciclev10019291m.g, Ciclev10000080m.g, Ciclev10006115m.g, Ciclev10027474m.g, Ciclev10002874m.g, Ciclev10000783m.g, Ciclev10016927m.g, Ciclev10030288m.g, Ciclev10010503m.g, Ciclev10007350m.g, Ciclev10026125m.g,
Ciclev10013870m.g, Ciclev10016599m.g, Ciclev10018741m.g, Ciclev10010607m.g, Ciclev10026350m.g, Ciclev10001630m.g, Ciclev10032637m.g, Ciclev10014854m.g, Ciclev10011725m.g, Ciclev10024194m.g, Ciclev10023405m.g, Ciclev10009550m.g, Ciclev10006145m.g, Ciclev10018715m.g, Ciclev10020405m.g, Ciclev10010527m.g, Ciclev10003342m.g, Ciclev10025269m.g, Ciclev10030571m.g, Ciclev10033314m.g, Ciclev10010560m.g, Ciclev10033998m.g, Ciclev10003460m.g, Ciclev10004132m.g, Ciclev10013754m.g,
Ciclev10004152m.g, Ciclev10024729m.g, Ciclev10024388m.g, Ciclev10009010m.g, Ciclev10000233m.g, Ciclev10032703m.g, Ciclev10018467m.g, Ciclev10033870m.g, Ciclev10003072m.g, Ciclev10009166m.g, Ciclev10031881m.g, Ciclev10023303m.g, Ciclev10009036m.g, Ciclev10001214m.g, Ciclev10017750m.g, Ciclev10028138m.g, Ciclev10025093m.g, Ciclev10017244m.g, Ciclev10009812m.g, Ciclev10010530m.g, Ciclev10000421m.g, Ciclev10006891m.g, Ciclev10006480m.g, Ciclev10000125m.g, Ciclev10024145m.g,
Ciclev10014155m.g, Ciclev10014514m.g, Ciclev10023675m.g, Ciclev10005149m.g, Ciclev10029360m.g, Ciclev10026865m.g, Ciclev10017720m.g, Ciclev10012274m.g, Ciclev10007316m.g, Ciclev10010845m.g, Ciclev10026826m.g, Ciclev10023698m.g, Ciclev10016466m.g, Ciclev10010183m.g, Ciclev10031251m.g, Ciclev10001395m.g, Ciclev10018687m.g, Ciclev10016126m.g, Ciclev10025703m.g, Ciclev10027539m.g, Ciclev10029147m.g, Ciclev10019950m.g, Ciclev10001336m.g, Ciclev10022841m.g, Ciclev10008185m.g,
Ciclev10010174m.g, Ciclev10003429m.g, Ciclev10030915m.g, Ciclev10000763m.g, Ciclev10016218m.g, Ciclev10018069m.g, Ciclev10018538m.g, Ciclev10024982m.g, Ciclev10000105m.g, Ciclev10027007m.g, Ciclev10002036m.g, Ciclev10026291m.g, Ciclev10017824m.g, Ciclev10009260m.g, Ciclev10031281m.g, Ciclev10008652m.g, Ciclev10021577m.g, Ciclev10028074m.g, Ciclev10030702m.g, Ciclev10009119m.g, Ciclev10018681m.g, Ciclev10021441m.g, Ciclev10028621m.g, Ciclev10003491m.g, Ciclev10030914m.g,
Ciclev10005858m.g, Ciclev10027871m.g, Ciclev10000290m.g, Ciclev10031097m.g, Ciclev10017536m.g, Ciclev10010715m.g, Ciclev10017652m.g, Ciclev10026979m.g, Ciclev10032937m.g, Ciclev10004373m.g, Ciclev10025452m.g, Ciclev10001956m.g, Ciclev10024502m.g, Ciclev10025268m.g, Ciclev10014353m.g, Ciclev10010079m.g, Ciclev10025329m.g, Ciclev10000464m.g, Ciclev10019513m.g, Ciclev10003133m.g, Ciclev10005219m.g, Ciclev10006735m.g, Ciclev10010792m.g, Ciclev10031856m.g, Ciclev10029377m.g,
Ciclev10010956m.g, Ciclev10023879m.g, Ciclev10005395m.g, Ciclev10019720m.g, Ciclev10017082m.g, Ciclev10023699m.g, Ciclev10028377m.g, Ciclev10004041m.g, Ciclev10015537m.g, Ciclev10009352m.g, Ciclev10000115m.g, Ciclev10025050m.g, Ciclev10015327m.g, Ciclev10002473m.g, Ciclev10002021m.g, Ciclev10006478m.g, Ciclev10024873m.g, Ciclev10017569m.g, Ciclev10010291m.g, Ciclev10028171m.g, Ciclev10001737m.g, Ciclev10021976m.g, Ciclev10033529m.g, Ciclev10027483m.g, Ciclev10027659m.g,
Ciclev10033674m.g, Ciclev10003203m.g, Ciclev10028198m.g, Ciclev10016988m.g, Ciclev10001495m.g, Ciclev10005749m.g, Ciclev10017466m.g, Ciclev10033695m.g, Ciclev10001976m.g, Ciclev10000835m.g, Ciclev10015455m.g, Ciclev10024315m.g, Ciclev10030299m.g, Ciclev10004649m.g, Ciclev10001496m.g, Ciclev10023685m.g, Ciclev10028175m.g, Ciclev10014501m.g, Ciclev10007428m.g, Ciclev10032404m.g, Ciclev10029299m.g, Ciclev10009944m.g, Ciclev10016919m.g, Ciclev10029936m.g, Ciclev10013848m.g,
Ciclev10009798m.g, Ciclev10014178m.g, Ciclev10001219m.g, Ciclev10016281m.g, Ciclev10002280m.g, Ciclev10024217m.g, Ciclev10007177m.g, Ciclev10003594m.g, Ciclev10010334m.g, Ciclev10005073m.g, Ciclev10003754m.g, Ciclev10021043m.g, Ciclev10029241m.g, Ciclev10017519m.g, Ciclev10007444m.g, Ciclev10000921m.g, Ciclev10024839m.g, Ciclev10003643m.g, Ciclev10011260m.g, Ciclev10028255m.g, Ciclev10027695m.g, Ciclev10016087m.g, Ciclev10029481m.g, Ciclev10015791m.g, Ciclev10032741m.g,
Ciclev10013493m.g, Ciclev10032613m.g, Ciclev10017306m.g, Ciclev10003379m.g, Ciclev10014399m.g, Ciclev10016109m.g, Ciclev10021083m.g, Ciclev10031737m.g, Ciclev10033905m.g, Ciclev10013759m.g, Ciclev10020410m.g, Ciclev10002415m.g, Ciclev10003185m.g, Ciclev10030356m.g, Ciclev10010352m.g, Ciclev10002171m.g, Ciclev10030031m.g, Ciclev10002090m.g, Ciclev10024881m.g, Ciclev10017890m.g, Ciclev10030820m.g, Ciclev10014079m.g, Ciclev10033174m.g, Ciclev10014807m.g, Ciclev10010713m.g,
Ciclev10029094m.g, Ciclev10019107m.g, Ciclev10030108m.g, Ciclev10006672m.g, Ciclev10025982m.g, Ciclev10023759m.g, Ciclev10002903m.g, Ciclev10014120m.g, Ciclev10031324m.g, Ciclev10019365m.g, Ciclev10029394m.g, Ciclev10028518m.g, Ciclev10029153m.g, Ciclev10007634m.g, Ciclev10028094m.g, Ciclev10022296m.g, Ciclev10031922m.g, Ciclev10007261m.g, Ciclev10023123m.g, Ciclev10013736m.g, Ciclev10008411m.g, Ciclev10033206m.g, Ciclev10020399m.g, Ciclev10003211m.g, Ciclev10002423m.g,
Ciclev10014570m.g, Ciclev10004873m.g, Ciclev10030877m.g, Ciclev10024512m.g, Ciclev10018707m.g, Ciclev10022988m.g, Ciclev10031818m.g, Ciclev10010813m.g, Ciclev10003446m.g, Ciclev10029520m.g, Ciclev10027131m.g, Ciclev10031750m.g, Ciclev10025464m.g, Ciclev10026498m.g, Ciclev10004324m.g, Ciclev10032628m.g, Ciclev10009917m.g, Ciclev10030058m.g, Ciclev10027619m.g, Ciclev10012995m.g, Ciclev10029652m.g, Ciclev10024314m.g, Ciclev10030619m.g, Ciclev10030411m.g, Ciclev10011094m.g,
Ciclev10031844m.g, Ciclev10022762m.g, Ciclev10006072m.g, Ciclev10004776m.g, Ciclev10033892m.g, Ciclev10000050m.g, Ciclev10004499m.g, Ciclev10010009m.g, Ciclev10009664m.g, Ciclev10014437m.g, Ciclev10011806m.g, Ciclev10027204m.g, Ciclev10007134m.g, Ciclev10006642m.g, Ciclev10010953m.g, Ciclev10016863m.g, Ciclev10014811m.g, Ciclev10014241m.g, Ciclev10033243m.g, Ciclev10022637m.g, Ciclev10018477m.g, Ciclev10000185m.g, Ciclev10004796m.g, Ciclev10009966m.g, Ciclev10016875m.g,
Ciclev10032055m.g, Ciclev10007009m.g, Ciclev10018833m.g, Ciclev10031122m.g, Ciclev10023390m.g, Ciclev10025398m.g, Ciclev10027742m.g, Ciclev10004981m.g, Ciclev10001422m.g, Ciclev10015241m.g, Ciclev10025214m.g, Ciclev10003702m.g, Ciclev10001017m.g, Ciclev10032776m.g, Ciclev10026925m.g, Ciclev10017984m.g, Ciclev10017695m.g, Ciclev10027769m.g, Ciclev10019250m.g, Ciclev10006960m.g, Ciclev10022982m.g, Ciclev10010791m.g, Ciclev10002416m.g, Ciclev10016436m.g, Ciclev10006293m.g,
Ciclev10005901m.g, Ciclev10005968m.g, Ciclev10030655m.g, Ciclev10033659m.g, Ciclev10025105m.g, Ciclev10005817m.g, Ciclev10000346m.g, Ciclev10031651m.g, Ciclev10025311m.g, Ciclev10014405m.g, Ciclev10007130m.g, Ciclev10008639m.g, Ciclev10013666m.g, Ciclev10015923m.g, Ciclev10016312m.g, Ciclev10020083m.g, Ciclev10025862m.g, Ciclev10027269m.g, Ciclev10000849m.g, Ciclev10024423m.g, Ciclev10007368m.g, Ciclev10003112m.g, Ciclev10023688m.g, Ciclev10016774m.g, Ciclev10018222m.g,
Ciclev10033886m.g, Ciclev10016511m.g, Ciclev10009970m.g, Ciclev10024567m.g, Ciclev10014609m.g, Ciclev10030523m.g, Ciclev10030610m.g, Ciclev10004290m.g, Ciclev10002108m.g, Ciclev10022991m.g, Ciclev10004217m.g, Ciclev10013520m.g, Ciclev10031260m.g, Ciclev10009986m.g, Ciclev10026557m.g, Ciclev10003615m.g, Ciclev10030341m.g, Ciclev10021795m.g, Ciclev10013911m.g, Ciclev10016450m.g, Ciclev10010631m.g, Ciclev10002505m.g, Ciclev10004441m.g, Ciclev10007851m.g, Ciclev10004328m.g,
Ciclev10031531m.g, Ciclev10021732m.g, Ciclev10012472m.g, Ciclev10031969m.g, Ciclev10000542m.g, Ciclev10024363m.g, Ciclev10011131m.g, Ciclev10019154m.g, Ciclev10023876m.g, Ciclev10000891m.g, Ciclev10001428m.g, Ciclev10013390m.g, Ciclev10021371m.g, Ciclev10002048m.g, Ciclev10025158m.g, Ciclev10019473m.g, Ciclev10016840m.g, Ciclev10026829m.g, Ciclev10021498m.g, Ciclev10031966m.g, Ciclev10029214m.g, Ciclev10003764m.g, Ciclev10013733m.g, Ciclev10005830m.g, Ciclev10012148m.g,
Ciclev10018447m.g, Ciclev10003968m.g, Ciclev10020165m.g, Ciclev10033663m.g, Ciclev10029606m.g, Ciclev10010391m.g, Ciclev10015071m.g, Ciclev10012705m.g, Ciclev10024272m.g, Ciclev10030147m.g, Ciclev10004466m.g, Ciclev10014825m.g, Ciclev10013323m.g, Ciclev10027447m.g, Ciclev10023209m.g, Ciclev10011570m.g, Ciclev10019054m.g, Ciclev10023952m.g, Ciclev10008061m.g, Ciclev10032186m.g, Ciclev10008710m.g, Ciclev10019014m.g, Ciclev10028776m.g, Ciclev10030570m.g, Ciclev10033895m.g,
Ciclev10000685m.g, Ciclev10023194m.g, Ciclev10031886m.g, Ciclev10012656m.g, Ciclev10004535m.g, Ciclev10028924m.g, Ciclev10031133m.g, Ciclev10004856m.g, Ciclev10015516m.g, Ciclev10023690m.g, Ciclev10033364m.g, Ciclev10013604m.g, Ciclev10030635m.g, Ciclev10002890m.g, Ciclev10028054m.g, Ciclev10018385m.g, Ciclev10020384m.g, Ciclev10018567m.g, Ciclev10027946m.g, Ciclev10013026m.g, Ciclev10032065m.g, Ciclev10022084m.g, Ciclev10025428m.g, Ciclev10010678m.g, Ciclev10018026m.g,
Ciclev10028134m.g, Ciclev10007378m.g, Ciclev10033909m.g, Ciclev10030782m.g, Ciclev10016151m.g, Ciclev10023536m.g, Ciclev10005167m.g, Ciclev10008801m.g, Ciclev10002089m.g, Ciclev10029417m.g, Ciclev10013657m.g, Ciclev10013210m.g, Ciclev10006486m.g, Ciclev10029531m.g, Ciclev10021713m.g, Ciclev10004764m.g, Ciclev10014540m.g, Ciclev10030081m.g, Ciclev10030268m.g, Ciclev10008462m.g, Ciclev10022345m.g, Ciclev10000919m.g, Ciclev10018327m.g, Ciclev10022536m.g, Ciclev10003704m.g,
Ciclev10024589m.g, Ciclev10004192m.g, Ciclev10011513m.g, Ciclev10027763m.g, Ciclev10016498m.g, Ciclev10015231m.g, Ciclev10019847m.g, Ciclev10009985m.g, Ciclev10003017m.g, Ciclev10022546m.g, Ciclev10012468m.g, Ciclev10000085m.g, Ciclev10017273m.g, Ciclev10006079m.g, Ciclev10016688m.g, Ciclev10015469m.g, Ciclev10010531m.g, Ciclev10018622m.g, Ciclev10006378m.g, Ciclev10005932m.g, Ciclev10028728m.g, Ciclev10024147m.g, Ciclev10023980m.g, Ciclev10003868m.g, Ciclev10026120m.g,
Ciclev10011905m.g, Ciclev10004238m.g, Ciclev10029287m.g, Ciclev10009594m.g, Ciclev10011020m.g, Ciclev10003331m.g, Ciclev10021087m.g, Ciclev10019938m.g, Ciclev10028143m.g, Ciclev10013727m.g, Ciclev10004329m.g, Ciclev10022091m.g, Ciclev10028904m.g, Ciclev10032743m.g, Ciclev10001058m.g, Ciclev10002910m.g, Ciclev10003174m.g, Ciclev10025744m.g, Ciclev10018922m.g, Ciclev10000205m.g, Ciclev10000467m.g, Ciclev10032507m.g, Ciclev10013735m.g, Ciclev10014962m.g, Ciclev10004887m.g,
Ciclev10020360m.g, Ciclev10008491m.g, Ciclev10014636m.g, Ciclev10020350m.g, Ciclev10010540m.g, Ciclev10018691m.g, Ciclev10012647m.g, Ciclev10012378m.g, Ciclev10019673m.g, Ciclev10013142m.g, Ciclev10020253m.g, Ciclev10019752m.g, Ciclev10033258m.g, Ciclev10024728m.g, Ciclev10006593m.g, Ciclev10022424m.g, Ciclev10016261m.g, Ciclev10003505m.g, Ciclev10013417m.g, Ciclev10025417m.g, Ciclev10004481m.g, Ciclev10033427m.g, Ciclev10022730m.g, Ciclev10014232m.g, Ciclev10014455m.g,
Ciclev10017355m.g, Ciclev10015184m.g, Ciclev10016069m.g, Ciclev10023499m.g, Ciclev10010455m.g, Ciclev10003415m.g, Ciclev10033896m.g, Ciclev10016883m.g, Ciclev10012320m.g, Ciclev10018017m.g, Ciclev10009717m.g, Ciclev10027538m.g, Ciclev10029952m.g, Ciclev10029456m.g, Ciclev10008771m.g, Ciclev10032618m.g, Ciclev10005501m.g, Ciclev10011798m.g, Ciclev10003448m.g, Ciclev10010008m.g, Ciclev10023601m.g, Ciclev10011409m.g, Ciclev10016174m.g, Ciclev10030132m.g, Ciclev10018007m.g,
Ciclev10019677m.g, Ciclev10033338m.g, Ciclev10030723m.g, Ciclev10025915m.g, Ciclev10029278m.g, Ciclev10007588m.g, Ciclev10005824m.g, Ciclev10028858m.g, Ciclev10021219m.g, Ciclev10033885m.g, Ciclev10031508m.g, Ciclev10028046m.g, Ciclev10030667m.g, Ciclev10019826m.g, Ciclev10004433m.g, Ciclev10010745m.g, Ciclev10017539m.g, Ciclev10003297m.g, Ciclev10004395m.g, Ciclev10025114m.g, Ciclev10011878m.g, Ciclev10029222m.g, Ciclev10015641m.g, Ciclev10014502m.g, Ciclev10021567m.g,
Ciclev10023444m.g, Ciclev10002949m.g, Ciclev10023863m.g, Ciclev10018036m.g, Ciclev10022675m.g, Ciclev10027390m.g, Ciclev10024609m.g, Ciclev10000481m.g, Ciclev10025110m.g, Ciclev10031975m.g, Ciclev10023352m.g, Ciclev10002367m.g, Ciclev10019360m.g, Ciclev10010258m.g, Ciclev10014913m.g, Ciclev10017938m.g, Ciclev10006734m.g, Ciclev10016214m.g, Ciclev10033502m.g, Ciclev10006002m.g, Ciclev10010239m.g, Ciclev10013989m.g, Ciclev10020577m.g, Ciclev10004866m.g, Ciclev10005241m.g,
Ciclev10001773m.g, Ciclev10000111m.g, Ciclev10029919m.g, Ciclev10019383m.g, Ciclev10025368m.g, Ciclev10018535m.g, Ciclev10032968m.g, Ciclev10027752m.g, Ciclev10003030m.g, Ciclev10014877m.g, Ciclev10006137m.g, Ciclev10014280m.g, Ciclev10007892m.g, Ciclev10010500m.g, Ciclev10031017m.g, Ciclev10007464m.g
